# C.cajan_42716 targets

Organism: Cajanus cajan
Source: PlantRegMap
Method: promoter motif matches that lie in conserved elements or pass the FunTFBS conservation filter

Targets with a functional binding site (FunTFBS) (18):
C.cajan_26922, C.cajan_34779, C.cajan_35785, C.cajan_41525, C.cajan_08086, C.cajan_22533, C.cajan_25112, C.cajan_04080, C.cajan_00458, C.cajan_28765, C.cajan_31398, C.cajan_25177, C.cajan_39691, C.cajan_11979, C.cajan_10884, C.cajan_41336, C.cajan_43599, C.cajan_24512

Targets with a motif in a conserved element (68):
C.cajan_01038, C.cajan_01869, C.cajan_02471, C.cajan_02642, C.cajan_03236, C.cajan_03338, C.cajan_04479, C.cajan_05092, C.cajan_05220, C.cajan_06198, C.cajan_06241, C.cajan_07286, C.cajan_07403, C.cajan_09202, C.cajan_09926, C.cajan_10538, C.cajan_10693, C.cajan_10842, C.cajan_11032, C.cajan_11219, C.cajan_11697, C.cajan_11981, C.cajan_12397, C.cajan_12469, C.cajan_12617,
C.cajan_13651, C.cajan_14216, C.cajan_15646, C.cajan_15698, C.cajan_17323, C.cajan_19581, C.cajan_20405, C.cajan_20543, C.cajan_21082, C.cajan_21658, C.cajan_21746, C.cajan_21835, C.cajan_22309, C.cajan_24192, C.cajan_24327, C.cajan_24857, C.cajan_25408, C.cajan_26730, C.cajan_27085, C.cajan_27137, C.cajan_27252, C.cajan_27306, C.cajan_27538, C.cajan_29711, C.cajan_30083,
C.cajan_30155, C.cajan_30880, C.cajan_31983, C.cajan_32084, C.cajan_32877, C.cajan_33461, C.cajan_36914, C.cajan_38124, C.cajan_38602, C.cajan_38961, C.cajan_40627, C.cajan_40746, C.cajan_41466, C.cajan_41467, C.cajan_41700, C.cajan_41990, C.cajan_44724, C.cajan_45212
